Pathway: Glycerolipid metabolism - Shewanella dokdonensis
KEGG pathway sdk00561
Organism: Shewanella dokdonensis (Prokaryotes > Bacteria > other Gammaproteobacteria > Shewanella)
Genes are placed on KEGG's reference pathway by orthology. The organism may not use every step.
Class: Metabolism > Lipid metabolism

Reactions
  sn-Glycerol 3-phosphate => 1-Acyl-sn-glycerol 3-phosphate. sn-Glycerol 3-phosphate + Acyl-CoA <=> 1-Acyl-sn-glycerol 3-phosphate + CoA (R00851, EC 2.3.1.15). Catalysed by glycerol-3-phosphate O-acyltransferase: plsB (KHX94_09010).
  1-Acyl-sn-glycerol 3-phosphate => Phosphatidate. Phosphatidate + CoA <=> 1-Acyl-sn-glycerol 3-phosphate + Acyl-CoA (R02241, EC 2.3.1.51). Catalysed by 1-acyl-sn-glycerol-3-phosphate acyltransferase: KHX94_06360.
  Acyl phosphate + sn-Glycerol 3-phosphate => 1-Acyl-sn-glycerol 3-phosphate. Acyl phosphate + sn-Glycerol 3-phosphate <=> 1-Acyl-sn-glycerol 3-phosphate + Orthophosphate (R12241, EC 2.3.1.275). Catalysed by acyl phosphate:glycerol-3-phosphate acyltransferase: plsY (KHX94_02595).
  1,2-Diacyl-sn-glycerol => Phosphatidate. ATP + 1,2-Diacyl-sn-glycerol <=> ADP + Phosphatidate (R02240, EC 2.7.1.107). Catalysed by diacylglycerol kinase (ATP): KHX94_00685.
  Digalactosyl-diacylglycerol => 1,2-Diacyl-3-beta-D-galactosyl-sn-glycerol. Digalactosyl-diacylglycerol + H2O <=> 1,2-Diacyl-3-beta-D-galactosyl-sn-glycerol + D-Galactose (R04470, EC 3.2.1.22). Catalysed by alpha-galactosidase: KHX94_05135.
  Glycerol <=> Glycerone. Glycerol + NAD+ <=> Glycerone + NADH + H+ (R01034, EC 1.1.1.6). Catalysed by glycerol dehydrogenase: KHX94_06850.
  D-Glycerate => 2-Phospho-D-glycerate. D-Glycerate + ATP <=> 2-Phospho-D-glycerate + ADP (R08572, EC 2.7.1.165). Catalysed by glycerate 2-kinase: KHX94_01550.
  Glycerol <=> D-Glyceraldehyde. Glycerol + NADP+ <=> D-Glyceraldehyde + NADPH + H+ (R01041, EC 1.1.1.2). Catalysed by alcohol dehydrogenase (NADP+): KHX94_19080, KHX94_19110.
